Glycerophospholipid metabolism in Pleomorphomonas diazotrophica

Class: Membrane lipid metabolism. Proteins placed by automatic annotation (unreviewed entries).

Member: glycerol-3-phosphate dehydrogenase [NAD(P)(+)] (EC 1.1.1.94); glycerol-3-phosphate dehydrogenase (NAD(+)) (EC 1.1.1.8). Genes: gpsA (CXZ10_16130, A0A1I4RWZ3)
  sn-glycerol 3-phosphate + NAD(+) = dihydroxyacetone phosphate + NADH + H(+) [RHEA:11092]
  sn-glycerol 3-phosphate + NADP(+) = dihydroxyacetone phosphate + NADPH + H(+) [RHEA:11096]
